Type VII secretion system in Pukyongia salina RR4-38

Genome GCF_002966125.1 (Bacteroidota); 1 of 11 orthologous groups present.

- EccA, AAA family ATPase, includes type VII secretion system ATPase EccA (COG1223): C5O00_RS02745 (WP_105214739.1, 653 aa)
Not found in this genome: EccB (COG6049), EccC (COG6062), EccE (COG6050), EspE (COG6052), EspF (COG6053), EspG (COG6054), EspH (COG6055), EspJ (COG6056), EspK (COG6057), EssA (COG6051)
